# Valine, leucine and isoleucine degradation - Candidatus Tokpelaia hoelldoblerii
KEGG pathway thd00280
Organism: Candidatus Tokpelaia hoelldoblerii (Prokaryotes > Bacteria > Alphaproteobacteria > Tokpelaia)
Projected from a reference pathway through KEGG orthologs, so not all of it need apply to this organism.
Class: Metabolism > Amino acid metabolism

[Reactions]
* L-Leucine <=> 4-Methyl-2-oxopentanoate. L-Leucine + 2-Oxoglutarate <=> 4-Methyl-2-oxopentanoate + L-Glutamate (R01090, EC 2.6.1.42). Catalysed by branched-chain amino acid aminotransferase: BHV28_06080.
* Enzyme N6-(dihydrolipoyl)lysine => Enzyme N6-(lipoyl)lysine. Enzyme N6-(dihydrolipoyl)lysine + NAD+ <=> Enzyme N6-(lipoyl)lysine + NADH + H+ (R07618, EC 1.8.1.4). Catalysed by dihydrolipoyl dehydrogenase: BHV28_17160, BHV28_08290.
* Propanoyl-CoA => (S)-Methylmalonyl-CoA. ATP + Propanoyl-CoA + HCO3- <=> ADP + Orthophosphate + (S)-Methylmalonyl-CoA (R01859, EC 6.4.1.3). Catalysed by acetyl-CoA/propionyl-CoA/long-chain acyl-CoA carboxylase, biotin carboxylase, biotin carboxyl carrier protein: BHV28_08810.
* (R)-Methylmalonyl-CoA <=> Succinyl-CoA (R00833, EC 5.4.99.2). Catalysed by methylmalonyl-CoA mutase: BHV28_13700.
* (S)-Methylmalonate semialdehyde => Methylmalonate. (S)-Methylmalonate semialdehyde + NAD+ + H2O <=> Methylmalonate + NADH + H+ (R03869, EC 1.2.1.3). Catalysed by aldehyde dehydrogenase (NAD+): BHV28_04780.
* L-Valine <=> 3-Methyl-2-oxobutanoic acid. L-Valine + 2-Oxoglutarate <=> 3-Methyl-2-oxobutanoic acid + L-Glutamate (R01214, EC 2.6.1.42). Catalysed by branched-chain amino acid aminotransferase: BHV28_06080.
* L-Isoleucine <=> (S)-3-Methyl-2-oxopentanoic acid. L-Isoleucine + 2-Oxoglutarate <=> (S)-3-Methyl-2-oxopentanoic acid + L-Glutamate (R02199, EC 2.6.1.42). Catalysed by branched-chain amino acid aminotransferase: BHV28_06080.
